Organism: Manihot esculenta
Source: MapMan bin assignment (MapMan store resource 540)

Genes assigned to this bin (1):
- LOC110599779 (calcium-dependent protein kinase 10)

MapMan bin: Nutrient uptake > nitrogen assimilation > nitrate uptake system > nitrate-CPK-NLP signalling network > regulatory protein kinase (CPK10/30) of nitrate response
Identifier: 25.1.2.4.1
Parent bin: Nutrient uptake > nitrogen assimilation > nitrate uptake system > nitrate-CPK-NLP signalling network
